# Glyoxylate and dicarboxylate metabolism - Chryseobacterium balustinum
KEGG pathway cbp00630
Organism: Chryseobacterium balustinum (Prokaryotes > Bacteria > Bacteroidota > Chryseobacterium)
Derived from the reference map by orthology, which does not show that the pathway is active here.
Class: Metabolism > Carbohydrate metabolism

Glyoxylate cycle (module M00012, complete in this genome)
(1) Acetyl-CoA + Oxaloacetate <=> Citrate. Citrate + CoA <=> Acetyl-CoA + H2O + Oxaloacetate (R00351, EC 2.3.3.1). Catalysed by citrate synthase: EB354_17880.
(2) Citrate <=> cis-Aconitate. Citrate <=> cis-Aconitate + H2O (R01325, EC 4.2.1.3). Catalysed by aconitate hydratase: EB354_21210; aconitate hydratase 2 / 2-methylisocitrate dehydratase: EB354_21215.
(3) cis-Aconitate <=> Isocitrate. Isocitrate <=> cis-Aconitate + H2O (R01900, EC 4.2.1.3). Catalysed by aconitate hydratase: EB354_21210; aconitate hydratase 2 / 2-methylisocitrate dehydratase: EB354_21215.
(4) Isocitrate => Glyoxylate. Isocitrate <=> Succinate + Glyoxylate (R00479, EC 4.1.3.1). Catalysed by isocitrate/methylisocitrate lyase: aceA (EB354_01220).
(5) Acetyl-CoA + Glyoxylate <=> (S)-Malate. (S)-Malate + CoA <=> Acetyl-CoA + H2O + Glyoxylate (R00472, EC 2.3.3.9). Catalysed by malate synthase: aceB (EB354_01215).
(6) (S)-Malate <=> Oxaloacetate. (S)-Malate + NAD+ <=> Oxaloacetate + NADH + H+ (R00342, EC 1.1.1.37). Catalysed by malate dehydrogenase: EB354_04175.

Propanoyl-CoA metabolism, propanoyl-CoA => succinyl-CoA (module M00741, partly present)
(1) Propanoyl-CoA => (S)-Methylmalonyl-CoA. Reaction R01859. No gene is listed for this step.
(2) (S)-Methylmalonyl-CoA => (R)-Methylmalonyl-CoA. (R)-Methylmalonyl-CoA <=> (S)-Methylmalonyl-CoA (R02765, EC 5.1.99.1). Catalysed by methylmalonyl-CoA/ethylmalonyl-CoA epimerase: mce (EB354_17030).
(3) (R)-Methylmalonyl-CoA <=> Succinyl-CoA (R00833, EC 5.4.99.2). Catalysed by methylmalonyl-CoA mutase: EB354_06705, EB354_20860.

Further reactions
* Acetyl-CoA => Acetoacetyl-CoA. 2 Acetyl-CoA <=> CoA + Acetoacetyl-CoA (R00238, EC 2.3.1.9). Catalysed by acetyl-CoA C-acetyltransferase: EB354_06785.
* (2S)-Ethylmalonyl-CoA <=> (2R)-Ethylmalonyl-CoA (R09979, EC 5.1.99.1). Catalysed by methylmalonyl-CoA/ethylmalonyl-CoA epimerase: mce.
* 2-Phosphoglycolate => Glycolate. 2-Phosphoglycolate + H2O <=> Glycolate + Orthophosphate (R01334, EC 3.1.3.18). Catalysed by phosphoglycolate phosphatase: EB354_10175.
* Hydrogen peroxide => Oxygen. 2 Hydrogen peroxide <=> Oxygen + 2 H2O (R00009, EC 1.11.1.6). Catalysed by catalase: EB354_03935, EB354_08835, EB354_21280.
* Glycine => L-Serine. 5,10-Methylenetetrahydrofolate + Glycine + H2O <=> Tetrahydrofolate + L-Serine (R00945, EC 2.1.2.1). Catalysed by glycine hydroxymethyltransferase: EB354_02580.
* Hydroxypyruvate => D-Glycerate. D-Glycerate + NAD+ <=> Hydroxypyruvate + NADH + H+ (R01388, EC 1.1.1.26). Catalysed by glyoxylate reductase: EB354_04420.
* Glycine => Ammonia. Glycine + Tetrahydrofolate + NAD+ <=> 5,10-Methylenetetrahydrofolate + Ammonia + CO2 + NADH + H+ (R01221, EC 1.4.1.27). Catalysed by glycine cleavage system P protein (glycine dehydrogenase): gcvP (EB354_05655); dihydrolipoyl dehydrogenase: lpdA (EB354_04605), lpdA (EB354_06190); glycine cleavage system T protein (aminomethyltransferase): gcvT (EB354_03655), gcvT (EB354_05870), gcvT (EB354_11210); glycine cleavage system H protein: gcvH (EB354_00515), gcvH (EB354_03650), EB354_03660, EB354_11205, gcvH (EB354_11215).
* Oxalate => Formate. Oxalate <=> Formate + CO2 (R00522, EC 4.1.1.2). Catalysed by oxalate decarboxylase: EB354_11360.
* Glycolate <=> Glyoxylate. Glycolate + NAD+ <=> Glyoxylate + NADH + H+ (R00717, EC 1.1.1.26). Catalysed by glyoxylate reductase: EB354_04420.
* L-Glutamate => L-Glutamine. ATP + L-Glutamate + Ammonia <=> ADP + Orthophosphate + L-Glutamine (R00253, EC 6.3.1.2). Catalysed by glutamine synthetase: EB354_19245.
* Acetate => Acetyl-CoA. ATP + Acetate + CoA <=> AMP + Diphosphate + Acetyl-CoA (R00235, EC 6.2.1.1). Catalysed by acetyl-CoA synthetase: acs (EB354_09770).
* 4-Hydroxy-2-oxoglutarate <=> Pyruvate + Glyoxylate (R00470, EC 4.1.3.42). Catalysed by 2-dehydro-3-deoxyphosphogluconate aldolase / (4S)-4-hydroxy-2-oxoglutarate aldolase: EB354_16780.

Compounds on the reference map, across all species
Oxygen; CO2; Ammonia; Pyruvate; Acetyl-CoA; L-Glutamate; 2-Oxoglutarate; Hydrogen peroxide; Acetate; Oxaloacetate; Glycine; Succinate; Glyoxylate; Formate; L-Glutamine; L-Serine; Succinyl-CoA; Propanoyl-CoA; Glycerone phosphate; Butanoyl-CoA; (S)-Malate; Citrate; Glycolate; Hydroxypyruvate; 3-Phospho-D-glycerate; Oxalate; D-Glycerate; Glycolaldehyde; Isocitrate; Oxalyl-CoA; Acetoacetyl-CoA; cis-Aconitate; meso-Tartaric acid; 2-Phospho-D-glycerate; (S)-Methylmalonyl-CoA; Formyl-CoA; Crotonoyl-CoA; Pentanoyl-CoA; (R,R)-Tartaric acid; Dihydroxyfumarate; 2-Phosphoglycolate; 4-Hydroxy-2-oxoglutarate; 2-Hydroxy-3-oxopropanoate; D-Ribulose 1,5-bisphosphate; (R)-Methylmalonyl-CoA; Ethylene glycol; Mesaconate; 3-Ethylmalate; 3-Oxalomalate; 3-Propylmalate; Formyl phosphate; 2-Hydroxy-3-oxoadipate; 2-Hydroxy-3-oxosuccinate; trans-2,3-Epoxysuccinate; (R)-3-Hydroxybutanoyl-CoA; L-threo-3-Methylaspartate; L-Malyl-CoA; L-erythro-3-Methylmalyl-CoA; 2-Methylfumaryl-CoA; N-Formylderivatives; (2S)-Ethylmalonyl-CoA; (2S)-Methylsuccinyl-CoA; (2R)-Ethylmalonyl-CoA; D-Ribulose 1-phosphate

Modules complete in this genome
* Glyoxylate cycle (M00012)
* Glycine cleavage system (M00621)

Related pathways
* Glycolysis / Gluconeogenesis; Citrate cycle (TCA cycle); Pentose phosphate pathway; Ascorbate and aldarate metabolism; Fatty acid degradation; Purine metabolism; Alanine, aspartate and glutamate metabolism; Glycine, serine and threonine metabolism; Pyruvate metabolism; Carbon fixation by Calvin cycle; Vitamin B6 metabolism; Nitrogen metabolism
